Adenosylcobalamin biosynthesis in Deinococcus deserti VCD115

Class: Cofactor biosynthesis. Proteins placed by automatic annotation (unreviewed entries).

Sub-pathway: cob(II)yrinate a,c-diamide from sirohydrochlorin (anaerobic route)
Step 6 of 10: cobalt-precorrin-5B (C(1))-methyltransferase (EC 2.1.1.195). Genes: cbiD (Deide_2p01590, C1D341)
  Co-precorrin-5B + S-adenosyl-L-methionine = Co-precorrin-6A + S-adenosyl-L-homocysteine [RHEA:26285]
Step 10 of 10: cobyrinate a,c-diamide synthase (glutamine-hydrolyzing) (EC 6.3.5.11). Genes: cobB (Deide_2p01690, C1D351)
  cob(II)yrinate + 2 L-glutamine + 2 ATP + 2 H2O = cob(II)yrinate a,c diamide + 2 L-glutamate + 2 ADP + 2 phosphate + 2 H(+) [RHEA:26289]

Sub-pathway: adenosylcobalamin from cob(II)yrinate a,c-diamide
Step 2 of 7: corrinoid adenosyltransferase (EC 2.5.1.17). Genes: Deide_16970 (C1CWV1)
  2 cob(II)alamin + reduced [electron-transfer flavoprotein] + 2 ATP = 2 adenosylcob(III)alamin + 2 triphosphate + oxidized [electron-transfer flavoprotein] + 3 H(+) [RHEA:28671]
  2 cob(II)yrinate a,c diamide + reduced [electron-transfer flavoprotein] + 2 ATP = 2 adenosylcob(III)yrinate a,c-diamide + 2 triphosphate + oxidized [electron-transfer flavoprotein] + 3 H(+) [RHEA:11528]
Step 5 of 7: adenosylcobinamide-phosphate guanylyltransferase (EC 2.7.7.62); adenosylcobinamide kinase (EC 2.7.1.156). Genes: cobU (Deide_2p01830, C1D364)
  adenosylcob(III)inamide phosphate + GTP + H(+) = adenosylcob(III)inamide-GDP + diphosphate [RHEA:22712]
  adenosylcob(III)inamide + GTP = adenosylcob(III)inamide phosphate + GDP + H(+) [RHEA:15765]
  adenosylcob(III)inamide + ATP = adenosylcob(III)inamide phosphate + ADP + H(+) [RHEA:15769]
Step 7 of 7: adenosylcobinamide-GDP ribazoletransferase (EC 2.7.8.26). Genes: cobS (Deide_2p01460, C1D326)
  alpha-ribazole 5'-phosphate + adenosylcob(III)inamide-GDP = adenosylcob(III)alamin 5'-phosphate + GMP + H(+) [RHEA:23560]
  alpha-ribazole + adenosylcob(III)inamide-GDP = adenosylcob(III)alamin + GMP + H(+) [RHEA:16049]

Not placed at a step:
Other members. Genes: cobL (Deide_2p01570, C1D339), cobH (Deide_2p01580, C1D340), Deide_2p01600 (C1D342), cobM (Deide_2p01610, C1D343), Deide_2p01630 (C1D345), cobD (Deide_2p01700, C1D352), cobQ (Deide_2p01820, C1D363)
